Organism: Cyanidioschyzon merolae
Source: MapMan bin assignment (Mercator4 X4, Ensembl Plants 39)

Oxidoreductase acting on CH-OH group of donor (14):
CYME_CMD113C CYME_CMQ436C CYME_CMT216C CYME_CMR476C CYME_CMR349C CYME_CMQ301C CYME_CMT412C CYME_CMQ347C CYME_CML036C CYME_CMR042C CYME_CMJ051C CYME_CMS264C CYME_CMM296C CYME_CMS329C

2 oxidoreductase acting on aldehyde or oxo group of donor (3):
CYME_CMJ250C, CYME_CMM167C, CYME_CMH008C

3 oxidoreductase acting on CH-CH group of donor (5):
CYME_CMT072C CYME_CMS221C CYME_CMI029C CMM100C CYME_CML080C

4 oxidoreductase acting on CH-NH2 group of donor (4):
CYME_CMI002C, CYME_CMM155C, CYME_CMS002C, CYME_CMT003C

6 oxidoreductase acting on NADH or NADPH (1):
CYME_CMS286C

8 oxidoreductase acting on sulfur group of donor (1):
CYME_CMS061C

11 oxidoreductase acting on peroxide as acceptor (2):
CMS311C, CYME_CMI113C

14 oxidoreductase acting on paired donor with incorporation or reduction of molecular oxygen (4):
- CYME_CMD096C (cytochrome P450)
- CYME_CMJ270C (cytochrome P450, family 710)
- CYME_CMJ284C (cytochrome P450, family 710)
- CYME_CMR064C (hypothetical protein)

MapMan bin: Enzyme classification > EC_1 oxidoreductases
Identifier: 50.1
Parent bin: Enzyme classification
Child terms with annotated genes: Enzyme classification > EC_1 oxidoreductases > EC_1 > 1 oxidoreductase acting on CH-OH group of donor (14); Enzyme classification > EC_1 oxidoreductases > EC_1 > 2 oxidoreductase acting on aldehyde or oxo group of donor (3); Enzyme classification > EC_1 oxidoreductases > EC_1 > 3 oxidoreductase acting on CH-CH group of donor (5); Enzyme classification > EC_1 oxidoreductases > EC_1 > 4 oxidoreductase acting on CH-NH2 group of donor (4); Enzyme classification > EC_1 oxidoreductases > EC_1 > 6 oxidoreductase acting on NADH or NADPH (1); Enzyme classification > EC_1 oxidoreductases > EC_1 > 8 oxidoreductase acting on sulfur group of donor (1); Enzyme classification > EC_1 oxidoreductases > EC_1 > 11 oxidoreductase acting on peroxide as acceptor (2); Enzyme classification > EC_1 oxidoreductases > EC_1 > 14 oxidoreductase acting on paired donor with incorporation or reduction of molecular oxygen (4)
